One subsystem of EMBL GEMs Chlorobaculum parvum NCIB 8327, a genome-scale metabolic model of Chlorobaculum parvum NCIB 8327: 83 reactions and 23 genes.
The model file names no subsystems; reactions are grouped by the subsystem or pathway that their identifiers have in BiGG, VMH, KEGG or MetaCyc, so a group may be only a fragment of its pathway.

1. 1,2 diacylglycerol transport via flipping (periplasm to cytoplasm, n-C12:0)
   1,2-Diacyl-sn-glycerol (didodecanoyl, n-C12:0) [periplasm] → 1,2-Diacyl-sn-glycerol (didodecanoyl, n-C12:0) [cytosol]

2. 1,2 diacylglycerol transport via flipping (periplasm to cytoplasm, n-C14:0)
   1,2-Diacyl-sn-glycerol (ditetradecanoyl, n-C14:0) [periplasm] → 1,2-Diacyl-sn-glycerol (ditetradecanoyl, n-C14:0) [cytosol]

3. 1,2 diacylglycerol transport via flipping (periplasm to cytoplasm, n-C14:1)
   1,2-Diacyl-sn-glycerol (ditetradec-7-enoyl, n-C14:1) [periplasm] → 1,2-Diacyl-sn-glycerol (ditetradec-7-enoyl, n-C14:1) [cytosol]

4. 1,2 diacylglycerol transport via flipping (periplasm to cytoplasm, n-C16:0)
   1,2-Diacyl-sn-glycerol (dihexadecanoyl, n-C16:0) [periplasm] → 1,2-Diacyl-sn-glycerol (dihexadecanoyl, n-C16:0) [cytosol]

5. 1,2 diacylglycerol transport via flipping (periplasm to cytoplasm, n-C16:1)
   1,2-Diacyl-sn-glycerol (dihexadec-9-enoyl, n-C16:1) [periplasm] → 1,2-Diacyl-sn-glycerol (dihexadec-9-enoyl, n-C16:1) [cytosol]

6. 1,2 diacylglycerol transport via flipping (periplasm to cytoplasm, n-C18:0)
   1,2-Diacyl-sn-glycerol (dioctadecanoyl, n-C18:0) [periplasm] → 1,2-Diacyl-sn-glycerol (dioctadecanoyl, n-C18:0) [cytosol]

7. 1,2 diacylglycerol transport via flipping (periplasm to cytoplasm, n-C18:1)
   1,2-Diacyl-sn-glycerol (dioctadec-11-enoyl, n-C18:1) [periplasm] → 1,2-Diacyl-sn-glycerol (dioctadec-11-enoyl, n-C18:1) [cytosol]

8. 2-Acyl-sn-glycero-3-phosphoethanolamine (n-C14:1) transporter via facilitated diffusion (periplasm)
   2-Acyl-sn-glycero-3-phosphoethanolamine (n-C14:1) [periplasm] → 2-Acyl-sn-glycero-3-phosphoethanolamine (n-C14:1) [cytosol]

9. 2-Acyl-sn-glycero-3-phosphoglycerol (n-C12:0) transporter via facilitated diffusion (periplasm)
   2-Acyl-sn-glycero-3-phosphoglycerol (n-C12:0) [periplasm] → 2-Acyl-sn-glycero-3-phosphoglycerol (n-C12:0) [cytosol]

10. 2-Acyl-sn-glycero-3-phosphoglycerol (n-C14:0) transporter via facilitated diffusion (periplasm)
   2-Acyl-sn-glycero-3-phosphoglycerol (n-C14:0) [periplasm] → 2-Acyl-sn-glycero-3-phosphoglycerol (n-C14:0) [cytosol]

11. 2-Acyl-sn-glycero-3-phosphoglycerol (n-C16:0) transporter via facilitated diffusion (periplasm)
   2-Acyl-sn-glycero-3-phosphoglycerol (n-C16:0) [periplasm] → 2-Acyl-sn-glycero-3-phosphoglycerol (n-C16:0) [cytosol]

12. 2-Acyl-sn-glycero-3-phosphoglycerol (n-C16:1) transporter via facilitated diffusion (periplasm)
   2-Acyl-sn-glycero-3-phosphoglycerol (n-C16:1) [periplasm] → 2-Acyl-sn-glycero-3-phosphoglycerol (n-C16:1) [cytosol]

13. 2-Acyl-sn-glycero-3-phosphoglycerol (n-C18:0) transporter via facilitated diffusion (periplasm)
   2-Acyl-sn-glycero-3-phosphoglycerol (n-C18:0) [periplasm] → 2-Acyl-sn-glycero-3-phosphoglycerol (n-C18:0) [cytosol]

14. 3OXOADPt LPAREN pp RPAREN
   H+ [periplasm] + 3-Oxoadipate [periplasm] ⇌ H+ [cytosol] + 3-Oxoadipate [cytosol]

15. 4-hydroxy-L-threonine transport
   H+ [periplasm] + 4-Hydroxy-L-threonine [periplasm] ⇌ 4-Hydroxy-L-threonine [cytosol] + H+ [cytosol]

16. Na+/Acetate symport (periplasm)
   Acetate [periplasm] + Sodium [periplasm] ⇌ Acetate [cytosol] + Sodium [cytosol]

17. Butanol transport via proton symport (periplasm)
   H+ [periplasm] + Butanol [periplasm] ⇌ H+ [cytosol] + Butanol [cytosol]

18. Butanesulfonate transport via ABC system (periplasm)
   ATP [cytosol] + H2O [cytosol] + Butanesulfonate [periplasm] → ADP [cytosol] + Butanesulfonate [cytosol] + H+ [cytosol] + Phosphate [cytosol]
   Genes: WP_012502434.1 and WP_012502436.1 and WP_012502437.1

19. Butyrate transport via proton symport, reversible (periplasm)
   Butyrate (n-C4:0) [periplasm] + H+ [periplasm] ⇌ Butyrate (n-C4:0) [cytosol] + H+ [cytosol]

20. Calcium transport via ABC system (periplasm), EC 3.6.3.8
   ATP [cytosol] + H2O [cytosol] + Calcium [periplasm] → ADP [cytosol] + Calcium [cytosol] + H+ [cytosol] + Phosphate [cytosol]
   Genes: WP_012501761.1

21. CO2 transporter via diffusion (periplasm)
   CO2 [periplasm] ⇌ CO2 [cytosol]
   Genes: none (spontaneous)

22. Copper transport via ABC system (periplasm), EC 3.6.3.4
   ATP [cytosol] + H2O [cytosol] + Cu2+ [periplasm] → ADP [cytosol] + Cu2+ [cytosol] + H+ [cytosol] + Phosphate [cytosol]
   Genes: WP_012502892.1

23. L-cysteine export via ABC system (cytoplasm to periplasm), EC 3.6.3.21
   ATP [cytosol] + L-Cysteine [cytosol] + H2O [cytosol] → ADP [cytosol] + H+ [cytosol] + Phosphate [cytosol] + L-Cysteine [periplasm]
   Genes: WP_012502898.1 and WP_012502899.1

24. Ethanesulfonate transport via ABC system (periplasm)
   ATP [cytosol] + H2O [cytosol] + Ethanesulfonate [periplasm] → ADP [cytosol] + Ethanesulfonate [cytosol] + H+ [cytosol] + Phosphate [cytosol]
   Genes: WP_012502434.1 and WP_012502436.1 and WP_012502437.1

25. Ethanol reversible transport via diffusion (periplasm)
   Ethanol [periplasm] ⇌ Ethanol [cytosol]
   Genes: none (spontaneous)

26. Iron (II) transport via ABC system (GTP) (periplasm)
   GTP [cytosol] + H2O [cytosol] + Fe2+ [periplasm] → Fe2+ [cytosol] + GDP [cytosol] + H+ [cytosol] + Phosphate [cytosol]
   Genes: WP_012502974.1

27. Iron (III) transport via ABC system (GTP) (periplasm)
   GTP [cytosol] + H2O [cytosol] + Fe3+ [periplasm] → Fe3+ [cytosol] + GDP [cytosol] + H+ [cytosol] + Phosphate [cytosol]
   Genes: WP_012502974.1

28. Guanine transport in via proton symport (periplasm)
   Guanine [periplasm] + H+ [periplasm] → Guanine [cytosol] + H+ [cytosol]
   Genes: WP_012502811.1

29. H2O transport via diffusion (periplasm)
   H2O [periplasm] ⇌ H2O [cytosol]
   Genes: WP_012501697.1 or WP_012502795.1 (can also be spontaneous)

30. Hydrogen transport diffusion (periplasm)
   H2 [periplasm] ⇌ H2 [cytosol]
   Genes: none (spontaneous)

31. Hypoxanthine transport in via proton symport (periplasm)
   H+ [periplasm] + Hypoxanthine [periplasm] → H+ [cytosol] + Hypoxanthine [cytosol]
   Genes: WP_012502811.1

32. L-isoleucine reversible transport via proton symport (periplasm)
   H+ [periplasm] + L-Isoleucine [periplasm] ⇌ H+ [cytosol] + L-Isoleucine [cytosol]

33. Na+/myo-inositol symporter (periplasm)
   Myo-Inositol [periplasm] + Sodium [periplasm] → Myo-Inositol [cytosol] + Sodium [cytosol]
   Genes: WP_012503157.1

34. Isethionate transport via ABC system (periplasm)
   ATP [cytosol] + H2O [cytosol] + Isethionic acid [periplasm] → ADP [cytosol] + H+ [cytosol] + Isethionic acid [cytosol] + Phosphate [cytosol]
   Genes: WP_012502434.1 and WP_012502436.1 and WP_012502437.1

35. KDO(2)-lipid IV A transport via ABC system (periplasm)
   ATP [cytosol] + H2O [cytosol] + KDO(2)-lipid IV(A) [cytosol] → ADP [cytosol] + H+ [cytosol] + Phosphate [cytosol] + KDO(2)-lipid IV(A) [periplasm]
   Genes: WP_049755895.1

36. L-leucine reversible transport via proton symport (periplasm)
   H+ [periplasm] + L-Leucine [periplasm] ⇌ H+ [cytosol] + L-Leucine [cytosol]

37. Methanol reversible transport via diffusion (periplasm)
   Methanol [periplasm] ⇌ Methanol [cytosol]
   Genes: none (spontaneous)

38. Methanesulfonate transport via ABC system (periplasm)
   ATP [cytosol] + H2O [cytosol] + Methanesulfonate [periplasm] → ADP [cytosol] + H+ [cytosol] + Methanesulfonate [cytosol] + Phosphate [cytosol]
   Genes: WP_012502434.1 and WP_012502436.1 and WP_012502437.1

39. Nitrogen exchange, diffusion (periplasm)
   Nitrogen [periplasm] ⇌ Nitrogen [cytosol]

40. Ammonium transport out via K+ antiport (periplasm)
   Potassium [cytosol] + Ammonium [periplasm] → Ammonium [cytosol] + Potassium [periplasm]
   Genes: WP_041466210.1

41. Nitrate transport in via proton symport (periplasm)
   H+ [periplasm] + Nitrate [periplasm] → H+ [cytosol] + Nitrate [cytosol]

42. Oxalate:Formate antiporter (periplasm)
   Formate [cytosol] + Oxalate [periplasm] ⇌ Oxalate [cytosol] + Formate [periplasm]

43. Phosphatidate transport via ABC system (n-C12:0, periplasm)
   ATP [cytosol] + H2O [cytosol] + 1,2-didodecanoyl-sn-glycerol 3-phosphate [cytosol] → ADP [cytosol] + H+ [cytosol] + Phosphate [cytosol] + 1,2-didodecanoyl-sn-glycerol 3-phosphate [periplasm]
   Genes: WP_049755895.1

44. Phosphatidate transport via ABC system (n-C14:0, periplasm)
   ATP [cytosol] + H2O [cytosol] + 1,2-ditetradecanoyl-sn-glycerol 3-phosphate [cytosol] → ADP [cytosol] + H+ [cytosol] + Phosphate [cytosol] + 1,2-ditetradecanoyl-sn-glycerol 3-phosphate [periplasm]
   Genes: WP_049755895.1

45. Phosphatidate transport via ABC system (n-C14:1, periplasm)
   ATP [cytosol] + H2O [cytosol] + 1,2-ditetradec-7-enoyl-sn-glycerol 3-phosphate [cytosol] → ADP [cytosol] + H+ [cytosol] + Phosphate [cytosol] + 1,2-ditetradec-7-enoyl-sn-glycerol 3-phosphate [periplasm]
   Genes: WP_049755895.1

46. Phosphatidate transport via ABC system (n-C16:0, periplasm)
   ATP [cytosol] + H2O [cytosol] + 1,2-dihexadecanoyl-sn-glycerol 3-phosphate [cytosol] → ADP [cytosol] + H+ [cytosol] + Phosphate [cytosol] + 1,2-dihexadecanoyl-sn-glycerol 3-phosphate [periplasm]
   Genes: WP_049755895.1

47. Phosphatidate transport via ABC system (n-C16:1, periplasm)
   ATP [cytosol] + H2O [cytosol] + 1,2-dihexadec-9-enoyl-sn-glycerol 3-phosphate [cytosol] → ADP [cytosol] + H+ [cytosol] + Phosphate [cytosol] + 1,2-dihexadec-9-enoyl-sn-glycerol 3-phosphate [periplasm]
   Genes: WP_049755895.1

48. Phosphatidate transport via ABC system (n-C18:0, periplasm)
   ATP [cytosol] + H2O [cytosol] + 1,2-dioctadecanoyl-sn-glycerol 3-phosphate [cytosol] → ADP [cytosol] + H+ [cytosol] + Phosphate [cytosol] + 1,2-dioctadecanoyl-sn-glycerol 3-phosphate [periplasm]
   Genes: WP_049755895.1

49. Phosphatidate transport via ABC system (n-C18:1, periplasm)
   ATP [cytosol] + H2O [cytosol] + 1,2-dioctadec-11-enoyl-sn-glycerol 3-phosphate [cytosol] → ADP [cytosol] + H+ [cytosol] + Phosphate [cytosol] + 1,2-dioctadec-11-enoyl-sn-glycerol 3-phosphate [periplasm]
   Genes: WP_049755895.1

50. Phosphatidylethanolamine transport via ABC system (n-C12:0, periplasm)
   ATP [cytosol] + H2O [cytosol] + Phosphatidylethanolamine (didodecanoyl, n-C12:0) [cytosol] → ADP [cytosol] + H+ [cytosol] + Phosphate [cytosol] + Phosphatidylethanolamine (didodecanoyl, n-C12:0) [periplasm]
   Genes: WP_012502819.1 or WP_049755895.1

51. Phosphatidylethanolamine transport via ABC system (n-C14:0, periplasm)
   ATP [cytosol] + H2O [cytosol] + Phosphatidylethanolamine (ditetradecanoyl, n-C14:0) [cytosol] → ADP [cytosol] + H+ [cytosol] + Phosphate [cytosol] + Phosphatidylethanolamine (ditetradecanoyl, n-C14:0) [periplasm]
   Genes: WP_049755895.1

52. Phosphatidylethanolamine transport via ABC system (n-C14:1, periplasm)
   ATP [cytosol] + H2O [cytosol] + Phosphatidylethanolamine (ditetradec-7-enoyl, n-C14:1) [cytosol] → ADP [cytosol] + H+ [cytosol] + Phosphate [cytosol] + Phosphatidylethanolamine (ditetradec-7-enoyl, n-C14:1) [periplasm]
   Genes: WP_049755895.1

53. Phosphatidylethanolamine transport via ABC system (n-C16:0, periplasm)
   ATP [cytosol] + H2O [cytosol] + Phosphatidylethanolamine (dihexadecanoyl, n-C16:0) [cytosol] → ADP [cytosol] + H+ [cytosol] + Phosphate [cytosol] + Phosphatidylethanolamine (dihexadecanoyl, n-C16:0) [periplasm]
   Genes: WP_012502819.1 or WP_049755895.1

54. Phosphatidylethanolamine transport via ABC system (n-C16:1, periplasm)
   ATP [cytosol] + H2O [cytosol] + Phosphatidylethanolamine (dihexadec-9enoyl, n-C16:1) [cytosol] → ADP [cytosol] + H+ [cytosol] + Phosphate [cytosol] + Phosphatidylethanolamine (dihexadec-9enoyl, n-C16:1) [periplasm]
   Genes: WP_012502819.1 or WP_049755895.1

55. Phosphatidylethanolamine transport via ABC system (n-C18:0, periplasm)
   ATP [cytosol] + H2O [cytosol] + Phosphatidylethanolamine (dioctadecanoyl, n-C18:0) [cytosol] → ADP [cytosol] + H+ [cytosol] + Phosphate [cytosol] + Phosphatidylethanolamine (dioctadecanoyl, n-C18:0) [periplasm]
   Genes: WP_012502819.1 or WP_049755895.1

56. Phosphatidylethanolamine transport via ABC system (n-C18:1, periplasm)
   ATP [cytosol] + H2O [cytosol] + Phosphatidylethanolamine (dioctadec-11-enoyl, n-C18:1) [cytosol] → ADP [cytosol] + H+ [cytosol] + Phosphate [cytosol] + Phosphatidylethanolamine (dioctadec-11-enoyl, n-C18:1) [periplasm]
   Genes: WP_012502819.1 or WP_049755895.1

57. Phosphatidylglycerol transport via ABC system (n-C12:0, periplasm)
   ATP [cytosol] + H2O [cytosol] + Phosphatidylglycerol (didodecanoyl, n-C12:0) [cytosol] → ADP [cytosol] + H+ [cytosol] + Phosphate [cytosol] + Phosphatidylglycerol (didodecanoyl, n-C12:0) [periplasm]
   Genes: WP_049755895.1

58. Phosphatidylglycerol transport via ABC system (n-C14:0, periplasm)
   ATP [cytosol] + H2O [cytosol] + Phosphatidylglycerol (ditetradecanoyl, n-C14:0) [cytosol] → ADP [cytosol] + H+ [cytosol] + Phosphate [cytosol] + Phosphatidylglycerol (ditetradecanoyl, n-C14:0) [periplasm]
   Genes: WP_049755895.1

59. Phosphatidylglycerol transport via ABC system (n-C14:1, periplasm)
   ATP [cytosol] + H2O [cytosol] + Phosphatidylglycerol (ditetradec-7-enoyl, n-C14:1) [cytosol] → ADP [cytosol] + H+ [cytosol] + Phosphate [cytosol] + Phosphatidylglycerol (ditetradec-7-enoyl, n-C14:1) [periplasm]
   Genes: WP_049755895.1

60. Phosphatidylglycerol transport via ABC system (n-C16:0, periplasm)
   ATP [cytosol] + H2O [cytosol] + Phosphatidylglycerol (dihexadecanoyl, n-C16:0) [cytosol] → ADP [cytosol] + H+ [cytosol] + Phosphate [cytosol] + Phosphatidylglycerol (dihexadecanoyl, n-C16:0) [periplasm]
   Genes: WP_049755895.1

61. Phosphatidylglycerol transport via ABC system (n-C16:1, periplasm)
   ATP [cytosol] + H2O [cytosol] + Phosphatidylglycerol (dihexadec-9-enoyl, n-C16:1) [cytosol] → ADP [cytosol] + H+ [cytosol] + Phosphate [cytosol] + Phosphatidylglycerol (dihexadec-9-enoyl, n-C16:1) [periplasm]
   Genes: WP_049755895.1

62. Phosphatidylglycerol transport via ABC system (n-C18:0, periplasm)
   ATP [cytosol] + H2O [cytosol] + Phosphatidylglycerol (dioctadecanoyl, n-C18:0) [cytosol] → ADP [cytosol] + H+ [cytosol] + Phosphate [cytosol] + Phosphatidylglycerol (dioctadecanoyl, n-C18:0) [periplasm]
   Genes: WP_049755895.1

63. Phosphatidylglycerol transport via ABC system (n-C18:1, periplasm)
   ATP [cytosol] + H2O [cytosol] + Phosphatidylglycerol (dioctadec-11-enoyl, n-C18:1) [cytosol] → ADP [cytosol] + H+ [cytosol] + Phosphate [cytosol] + Phosphatidylglycerol (dioctadec-11-enoyl, n-C18:1) [periplasm]
   Genes: WP_049755895.1

64. Phosphatidylglycerophosphate transport via ABC system (n-C12:0, periplasm)
   ATP [cytosol] + H2O [cytosol] + Phosphatidylglycerophosphate (didodecanoyl, n-C12:0) [cytosol] → ADP [cytosol] + H+ [cytosol] + Phosphate [cytosol] + Phosphatidylglycerophosphate (didodecanoyl, n-C12:0) [periplasm]
   Genes: WP_012502819.1 or WP_049755895.1

65. Phosphatidylglycerophosphate transport via ABC system (n-C14:0, periplasm)
   ATP [cytosol] + H2O [cytosol] + Phosphatidylglycerophosphate (ditetradecanoyl, n-C14:0) [cytosol] → ADP [cytosol] + H+ [cytosol] + Phosphate [cytosol] + Phosphatidylglycerophosphate (ditetradecanoyl, n-C14:0) [periplasm]
   Genes: WP_049755895.1

66. Phosphatidylglycerophosphate transport via ABC system (n-C14:1, periplasm)
   ATP [cytosol] + H2O [cytosol] + Phosphatidylglycerophosphate (ditetradec-7-enoyl, n-C14:1) [cytosol] → ADP [cytosol] + H+ [cytosol] + Phosphate [cytosol] + Phosphatidylglycerophosphate (ditetradec-7-enoyl, n-C14:1) [periplasm]
   Genes: WP_049755895.1

67. Phosphatidylglycerophosphate transport via ABC system (n-C16:0, periplasm)
   ATP [cytosol] + H2O [cytosol] + Phosphatidylglycerophosphate (dihexadecanoyl, n-C16:0) [cytosol] → ADP [cytosol] + H+ [cytosol] + Phosphate [cytosol] + Phosphatidylglycerophosphate (dihexadecanoyl, n-C16:0) [periplasm]
   Genes: WP_012502819.1 or WP_049755895.1

68. Phosphatidylglycerophosphate transport via ABC system (n-C16:1, periplasm)
   ATP [cytosol] + H2O [cytosol] + Phosphatidylglycerophosphate (dihexadec-9-enoyl, n-C16:1) [cytosol] → ADP [cytosol] + H+ [cytosol] + Phosphate [cytosol] + Phosphatidylglycerophosphate (dihexadec-9-enoyl, n-C16:1) [periplasm]
   Genes: WP_012502819.1 or WP_049755895.1

69. Phosphatidylglycerophosphate transport via ABC system (n-C18:0, periplasm)
   ATP [cytosol] + H2O [cytosol] + Phosphatidylglycerophosphate (dioctadecanoyl, n-C18:0) [cytosol] → ADP [cytosol] + H+ [cytosol] + Phosphate [cytosol] + Phosphatidylglycerophosphate (dioctadecanoyl, n-C18:0) [periplasm]
   Genes: WP_012502819.1 or WP_049755895.1

70. Phosphatidylglycerophosphate transport via ABC system (n-C18:1, periplasm)
   ATP [cytosol] + H2O [cytosol] + Phosphatidylglycerophosphate (dioctadec-11-enoyl, n-C18:1) [cytosol] → ADP [cytosol] + H+ [cytosol] + Phosphate [cytosol] + Phosphatidylglycerophosphate (dioctadec-11-enoyl, n-C18:1) [periplasm]
   Genes: WP_012502819.1 or WP_049755895.1

71. Protoheme transport via ABC system (periplasm), EC 3.6.3.41
   ATP [cytosol] + H2O [cytosol] + Protoheme [cytosol] → ADP [cytosol] + H+ [cytosol] + Phosphate [cytosol] + Protoheme [periplasm]
   Genes: WP_012501275.1 and WP_012502017.1 and WP_012503197.1

72. Phosphate transport in via three Na+ symporter (periplasm)
   3 Sodium [periplasm] + Phosphate [periplasm] → 3 Sodium [cytosol] + Phosphate [cytosol]
   Genes: WP_012502424.1

73. Inorganic diphosphatase (one proton translocation) (periplasm), EC 3.6.1.1
   H2O [cytosol] + Diphosphate [cytosol] → 2 Phosphate [cytosol] + H+ [periplasm]
   Genes: WP_012502493.1

74. L-Prolinylglycine (Pro-Gly) transport via ABC system (periplasm)
   ATP [cytosol] + H2O [cytosol] + L-Prolinylglycine [periplasm] → ADP [cytosol] + H+ [cytosol] + Phosphate [cytosol] + L-Prolinylglycine [cytosol]

75. Pyruvate reversible transport via proton symport (periplasm)
   H+ [periplasm] + Pyruvate [periplasm] ⇌ H+ [cytosol] + Pyruvate [cytosol]

76. D-ribose transport via ABC system (periplasm), EC 3.6.3.17
   ATP [cytosol] + H2O [cytosol] + D-Ribose [periplasm] → ADP [cytosol] + H+ [cytosol] + Phosphate [cytosol] + D-Ribose [cytosol]
   Genes: WP_012502377.1

77. Salmochelin S4 transport via ABC system periplasm
   ATP [cytosol] + H2O [cytosol] + Salmochelin-S4 [cytosol] → ADP [cytosol] + H+ [cytosol] + Phosphate [cytosol] + Salmochelin-S4 [periplasm]
   Genes: WP_012502087.1

78. Sulfoacetate transport via ABC system (periplasm)
   ATP [cytosol] + H2O [cytosol] + Sulfoacetate [periplasm] → ADP [cytosol] + H+ [cytosol] + Phosphate [cytosol] + Sulfoacetate [cytosol]
   Genes: WP_012502434.1 and WP_012502436.1 and WP_012502437.1

79. Toluene transport via diffusion
   Toluene [periplasm] ⇌ Toluene [cytosol]

80. UHBZ1t LPAREN pp RPAREN
   H+ [periplasm] + 4-Hydroxybenzoate [periplasm] ⇌ 4-Hydroxybenzoate [cytosol] + H+ [cytosol]

81. L-valine reversible transport via proton symport (periplasm)
   H+ [periplasm] + L-Valine [periplasm] ⇌ H+ [cytosol] + L-Valine [cytosol]

82. Glutathione export via ABC system (cytoplasm to periplasm)
   ATP [cytosol] + Reduced glutathione [cytosol] + H2O [cytosol] → ADP [cytosol] + H+ [cytosol] + Phosphate [cytosol] + Reduced glutathione [periplasm]
   Genes: WP_012503000.1 or (WP_012502898.1 and WP_012502899.1)

83. Reduced glutathione via ABC system (periplasm)
   ATP [cytosol] + H2O [cytosol] + Reduced glutathione [periplasm] → ADP [cytosol] + Reduced glutathione [cytosol] + H+ [cytosol] + Phosphate [cytosol]

Genes: WP_012502434.1, WP_012502436.1, WP_012502437.1, WP_012501761.1, WP_012502892.1, WP_012502898.1, WP_012502899.1, WP_012502974.1, WP_012503000.1, WP_012502811.1, WP_012501697.1, WP_012502795.1, WP_012503157.1, WP_049755895.1, WP_041466210.1, WP_012502819.1, WP_012501275.1, WP_012502017.1, WP_012503197.1, WP_012502424.1, WP_012502493.1, WP_012502377.1, WP_012502087.1

Subsystem: Transport, Inner Membrane